A KEGG organism pathway
Organism: Streptococcus troglodytae (Prokaryotes > Bacteria > Bacilli > Streptococcus)
Derived from the reference map by orthology, which does not show that the pathway is active here.

Reaction sequence 1
(1) Oxaloacetate + Acetyl-CoA <=> Citrate. Citrate + CoA <=> Acetyl-CoA + H2O + Oxaloacetate (R00351, EC 2.3.3.5). Catalysed by 2-methylcitrate synthase: citZ (SRT_14530).
(2) Citrate <=> Isocitrate. Citrate <=> cis-Aconitate + H2O (R01325, EC 4.2.1.3). Catalysed by aconitate hydratase A / 2-methylisocitrate dehydratase: SRT_14540. Then: Isocitrate <=> cis-Aconitate + H2O (R01900, EC 4.2.1.3). Catalysed by aconitate hydratase A / 2-methylisocitrate dehydratase: SRT_14540. Alternatively: Citrate <=> Isocitrate (R01324, EC 4.2.1.3). Catalysed by aconitate hydratase A / 2-methylisocitrate dehydratase: SRT_14540.
(3) Isocitrate => 2-Oxoglutarate. Isocitrate + NADP+ <=> Oxalosuccinate + NADPH + H+ (R01899, EC 1.1.1.42). Catalysed by isocitrate dehydrogenase: SRT_14520. Then: Oxalosuccinate <=> 2-Oxoglutarate + CO2 (R00268, EC 1.1.1.42). Catalysed by isocitrate dehydrogenase: SRT_14520. Alternatively: Isocitrate + NADP+ <=> 2-Oxoglutarate + CO2 + NADPH + H+ (R00267, EC 1.1.1.42). Catalysed by isocitrate dehydrogenase: SRT_14520.

Reaction sequence 2
(1) Pyruvate + Thiamin diphosphate => 2-(alpha-Hydroxyethyl)thiamine diphosphate. Pyruvate + Thiamin diphosphate <=> 2-(alpha-Hydroxyethyl)thiamine diphosphate + CO2 (R00014, EC 1.2.4.1). Catalysed by pyruvate dehydrogenase E1 component subunit alpha: adhA (SRT_01280); pyruvate dehydrogenase E1 component subunit beta: SRT_01290.
(2) 2-(alpha-Hydroxyethyl)thiamine diphosphate + Enzyme N6-(lipoyl)lysine <=> [Dihydrolipoyllysine-residue acetyltransferase] S-acetyldihydrolipoyllysine + Thiamin diphosphate (R03270, EC 1.2.4.1). Catalysed by pyruvate dehydrogenase E1 component subunit alpha: adhA; pyruvate dehydrogenase E1 component subunit beta: SRT_01290.
(3) [Dihydrolipoyllysine-residue acetyltransferase] S-acetyldihydrolipoyllysine <=> Acetyl-CoA + Enzyme N6-(dihydrolipoyl)lysine. Acetyl-CoA + Enzyme N6-(dihydrolipoyl)lysine <=> CoA + [Dihydrolipoyllysine-residue acetyltransferase] S-acetyldihydrolipoyllysine (R02569, EC 2.3.1.12). Catalysed by pyruvate dehydrogenase E2 component (dihydrolipoyllysine-residue acetyltransferase): SRT_01300.
Alternative to steps 1-3: Pyruvate => Acetyl-CoA. Pyruvate + CoA + NAD+ <=> Acetyl-CoA + CO2 + NADH + H+ (R00209, EC 1.2.1.104). Catalysed by pyruvate dehydrogenase E1 component subunit alpha: adhA; pyruvate dehydrogenase E1 component subunit beta: SRT_01290; dihydrolipoyl dehydrogenase: adhD (SRT_01310); pyruvate dehydrogenase E2 component (dihydrolipoyllysine-residue acetyltransferase): SRT_01300.
(4) Enzyme N6-(dihydrolipoyl)lysine <=> Enzyme N6-(lipoyl)lysine. Enzyme N6-(dihydrolipoyl)lysine + NAD+ <=> Enzyme N6-(lipoyl)lysine + NADH + H+ (R07618, EC 1.8.1.4). Catalysed by dihydrolipoyl dehydrogenase: adhD.

Further reactions
Oxaloacetate => Phosphoenolpyruvate. ATP + Oxaloacetate <=> ADP + Phosphoenolpyruvate + CO2 (R00341, EC 4.1.1.49). Catalysed by phosphoenolpyruvate carboxykinase (ATP): SRT_07190.

This pathway is Citrate cycle (TCA cycle) - Streptococcus troglodytae.
KEGG pathway strg00020
Class: Metabolism > Carbohydrate metabolism

Modules complete in this genome
Citrate cycle, first carbon oxidation, oxaloacetate => 2-oxoglutarate (M00010)
Pyruvate oxidation, pyruvate => acetyl-CoA (M00307)
